Organism: Actinomyces bowdenii. Proteins placed by automatic annotation (unreviewed entries).

Sub-pathway: glycine from L-serine
Step 1 of 1: glycine hydroxymethyltransferase (EC 2.1.2.1). Genes: glyA (EII10_00390, A0A3P1V903)
  (6R)-5,10-methylene-5,6,7,8-tetrahydrofolate + glycine + H2O = (6S)-5,6,7,8-tetrahydrofolate + L-serine [RHEA:15481]

Pathway: glycine biosynthesis (amino-acid biosynthesis) in Actinomyces bowdenii.
